Path2Models BMID000000140230: genome-scale metabolic model of Candida dubliniensis (strain CD36 / ATCC MYA-646 / CBS 7987 / NCPF 3949 / NRRL Y-17841)
Generated automatically from KEGG and MetaCyc with the SuBliMinaL Toolbox for the Path2Models project (PMID 24180668). The file also holds 1073 placeholder transport steps without genes, one for each metabolite, which are not listed.

The model has 1119 reactions, 2088 metabolites and 711 genes. Metabolites by compartment: intracellular 1028, extracellular 1027, biomass 33.
The model assigns no subsystems; reactions are grouped by the KEGG pathway of their KEGG reaction, so a group may be only a fragment of its pathway. Arrows are two-way because the pipeline did not curate directions.

Subsystems (reactions, genes):
- Purine metabolism: 85, 95
- Pyrimidine metabolism: 69, 71
- Arginine and proline metabolism: 47, 35
- Fatty acid biosynthesis: 45, 16
- Glycerophospholipid metabolism: 44, 36
- Glycolysis / Gluconeogenesis: 41, 46
- Cysteine and methionine metabolism: 41, 29
- Pyruvate metabolism: 36, 44
- Glycine, serine and threonine metabolism: 32, 34
- Amino sugar and nucleotide sugar metabolism: 29, 35
- Alanine, aspartate and glutamate metabolism: 29, 28
- Phenylalanine, tyrosine and tryptophan biosynthesis: 27, 20
- Citrate cycle (TCA cycle): 26, 31
- Tryptophan metabolism: 26, 16
- Tyrosine metabolism: 26, 19
- N-Glycan biosynthesis: 25, 28
- One carbon pool by folate: 24, 16
- Aminoacyl-tRNA biosynthesis: 24, 37
- Methane metabolism: 23, 34
- Steroid biosynthesis: 23, 16
- Starch and sucrose metabolism: 22, 28
- Valine, leucine and isoleucine degradation: 22, 22
- Carbon fixation pathways in prokaryotes: 22, 42
- Glutathione metabolism: 22, 27
- Reactions with no subsystem: 22, 30
- Valine, leucine and isoleucine biosynthesis: 22, 11
- Pentose phosphate pathway: 19, 22
- Pantothenate and CoA biosynthesis: 19, 18
- Folate biosynthesis: 19, 8
- Glyoxylate and dicarboxylate metabolism: 18, 24
- Fatty acid degradation: 18, 21
- Ubiquinone and other terpenoid-quinone biosynthesis: 18, 13
- Porphyrin and chlorophyll metabolism: 18, 16
- Carbon fixation in photosynthetic organisms: 17, 20
- Fatty acid elongation: 17, 19
- Terpenoid backbone biosynthesis: 17, 18
- Butanoate metabolism: 16, 26
- Sphingolipid metabolism: 16, 12
- Nicotinate and nicotinamide metabolism: 16, 13
- Propanoate metabolism: 15, 11
- Lysine degradation: 15, 15
- Fructose and mannose metabolism: 14, 17
- Inositol phosphate metabolism: 14, 13
- Glycerolipid metabolism: 14, 16
- Lysine biosynthesis: 14, 13
- beta-Alanine metabolism: 14, 16
- Vitamin B6 metabolism: 14, 8
- Galactose metabolism: 13, 16
- Biosynthesis of unsaturated fatty acids: 13, 15
- Histidine metabolism: 13, 11
- Various types of N-glycan biosynthesis: 13, 17
- Sulfur metabolism: 11, 10
- Cyanoamino acid metabolism: 11, 9
- Phenylalanine metabolism: 11, 16
- Riboflavin metabolism: 11, 9
- Glycosylphosphatidylinositol(GPI)-anchor biosynthesis: 10, 16
- Selenocompound metabolism: 9, 8
- Ether lipid metabolism: 9, 6
- Nitrogen metabolism: 8, 9
- alpha-Linolenic acid metabolism: 8, 7
- Thiamine metabolism: 8, 4
- Taurine and hypotaurine metabolism: 6, 12
- Lipoic acid metabolism: 6, 3
- Pentose and glucuronate interconversions: 5, 5
- Other types of O-glycan biosynthesis: 5, 9
- Arachidonic acid metabolism: 5, 6
- Biotin metabolism: 5, 3
- Chloroalkane and chloroalkene degradation: 5, 6
- Tropane, piperidine and pyridine alkaloid biosynthesis: 4, 8
- Streptomycin biosynthesis: 4, 8
- Steroid hormone biosynthesis: 4, 1
- Ascorbate and aldarate metabolism: 3, 2
- Synthesis and degradation of ketone bodies: 3, 3
- Isoquinoline alkaloid biosynthesis: 3, 8
- D-Glutamine and D-glutamate metabolism: 3, 5
- Glucosinolate biosynthesis: 3, 2
- Styrene degradation: 3, 6
- D-Arginine and D-ornithine metabolism: 3, 2
- Sesquiterpenoid and triterpenoid biosynthesis: 3, 2
- Chlorocyclohexane and chlorobenzene degradation: 3, 2
- Benzoate degradation: 2, 2
- Novobiocin biosynthesis: 2, 8
- C5-Branched dibasic acid metabolism: 2, 3
- Glycosaminoglycan degradation: 2, 1
- Fluorobenzoate degradation: 2, 2
- Glycosphingolipid biosynthesis - ganglio series: 2, 1
- Retinol metabolism: 2, 5
- Geraniol degradation: 2, 3
- Atrazine degradation: 1, 1
- Betalain biosynthesis: 1, 1
- Tetracycline biosynthesis: 1, 1
- Aflatoxin biosynthesis: 1, 1
- Carotenoid biosynthesis: 1, 1
- Polyketide sugar unit biosynthesis: 1, 1
- Biosynthesis of vancomycin group antibiotics: 1, 1
- Phosphonate and phosphinate metabolism: 1, 1
- Linoleic acid metabolism: 1, 1
- Zeatin biosynthesis: 1, 1
- Phenylpropanoid biosynthesis: 1, 1
- Butirosin and neomycin biosynthesis: 1, 4
- Biosynthesis of ansamycins: 1, 1
- Limonene and pinene degradation: 1, 1

Biomass reaction BIOMASS_REACTION: glycine + L-tyrosine zwitterion + L-aspartate(1-) + L-lysinium(1+) + L-threonine zwitterion + L-isoleucine zwitterion + L-leucine zwitterion + L-valine zwitterion + L-argininium(1+) + L-asparagine zwitterion + glutamate(1-) + L-glutamine zwitterion + L-proline + L-histidine zwitterion + L-alanine zwitterion + L-serine + L-cysteine zwitterion + L-methionine zwitterion + L-phenylalanine + L-tryptophan zwitterion + AMP + GMP(3-) + CMP + UMP(2-) + dAMP + dGMP(2-) + dCMP(2-) + dTMP + glycogen + ATP => ADP + phosphate + biomass